Galactose metabolism in Pseudolabrys taiwanensis

Class: Carbohydrate metabolism. Proteins placed by automatic annotation (unreviewed entries).

Member: UDP-glucose 4-epimerase (EC 5.1.3.2). Genes: galE (DW352_26465, A0A346A3L5)
  UDP-alpha-D-glucose = UDP-alpha-D-galactose [RHEA:22168]
